Upstream protein: LRRC4
Organism: Homo sapiens
Modification: phosphorylation
Evidence: text mining, prediction, high-throughput screens or automatic expansion of pathway diagrams; not curated as such by hand; the effect may be indirect
Protein name: Leucine-rich repeat-containing protein 4

Proteins and sites reported downstream:
- IKBKB: Ser181 [Sparser; PMID 29312296]